MapMan bin: Coenzyme metabolism > coenzyme A biosynthesis
Species: Gossypium hirsutum
Database: MapMan bin assignment (PLAZA 5.0)
Identifier: 7.4
Parent bin: Coenzyme metabolism
Child terms with annotated genes: Coenzyme metabolism > coenzyme A biosynthesis > pantothenate biosynthesis (6); Coenzyme metabolism > coenzyme A biosynthesis > pantothenate kinase (6); Coenzyme metabolism > coenzyme A biosynthesis > phosphopantothenoylcysteine synthetase (2); Coenzyme metabolism > coenzyme A biosynthesis > phosphopantothenoylcysteine decarboxylase (4); Coenzyme metabolism > coenzyme A biosynthesis > phosphopantetheine adenylyl transferase (4); Coenzyme metabolism > coenzyme A biosynthesis > dephospho-coenzyme A kinase (4)

Coenzyme metabolism > coenzyme A biosynthesis > pantothenate biosynthesis (6):
- Gohir.D07G162300
- Gohir.A08G032200
- Gohir.A08G133000
- Gohir.A07G156000
- Gohir.D08G154300
- Gohir.D08G043100

Coenzyme metabolism > coenzyme A biosynthesis > pantothenate kinase (6):
Gohir.A11G001066, Gohir.A12G143500, Gohir.A12G274200, Gohir.D11G000700, Gohir.D12G148200, Gohir.D12G274900

Coenzyme metabolism > coenzyme A biosynthesis > phosphopantothenoylcysteine synthetase (2):
- Gohir.D01G182400
- Gohir.A01G187300

Coenzyme metabolism > coenzyme A biosynthesis > phosphopantothenoylcysteine decarboxylase (4):
- Gohir.D05G197400
- Gohir.A06G010300
- Gohir.A05G194200
- Gohir.D06G007700

Coenzyme metabolism > coenzyme A biosynthesis > phosphopantetheine adenylyl transferase (4):
- Gohir.D09G166500
- Gohir.A12G064100
- Gohir.A09G170800
- Gohir.D12G064000

Coenzyme metabolism > coenzyme A biosynthesis > dephospho-coenzyme A kinase (4):
- Gohir.D12G010300
- Gohir.A12G010200
- Gohir.D04G003400
- Gohir.A05G412600
